Isoprenoid biosynthesis in Natranaerobius thermophilus JWNM-WN-LF

Genome GCF_000020005.1 (Clostridia); 10 of 18 orthologous groups present.

- GpsA, Glycerol-3-phosphate dehydrogenase (COG0240; EC 1.1.1.94): NTHER_RS08225 (WP_012448070.1, 348 aa)
  (1) sn-glycerol 3-phosphate + NAD(+) = dihydroxyacetone phosphate + NADH + H(+). (2) sn-glycerol 3-phosphate + NADP(+) = dihydroxyacetone phosphate + NADPH + H(+)
- GldA, Glycerol dehydrogenase (COG0371; EC 1.1.1.6): NTHER_RS13660 (WP_012449096.1, 366 aa)
  glycerol + NAD(+) = dihydroxyacetone + NADH + H(+)
- LldD, Isopentenyl-diphosphate delta-isomerase (COG1304; EC 5.3.3.2): NTHER_RS08270 (WP_012448079.1, 350 aa), NTHER_RS10335 (WP_012448455.1, 336 aa)
  isopentenyl diphosphate = dimethylallyl diphosphate
- Dxr, 1-deoxy-D-xylulose 5-phosphate reductoisomerase (COG0743; EC 1.1.1.267): NTHER_RS07265 (WP_012447892.1, 386 aa)
  2-C-methyl-D-erythritol 4-phosphate + NADP(+) = 1-deoxy-D-xylulose 5-phosphate + NADPH + H(+)
- IspA, Geranylgeranyl pyrophosphate synthase (COG0142; EC 2.5.1.10): NTHER_RS06360 (WP_012447712.1, 337 aa), NTHER_RS08570 (WP_012448139.1, 297 aa)
  isopentenyl diphosphate + (2E)-geranyl diphosphate = (2E,6E)-farnesyl diphosphate + diphosphate
- IspD, 2-C-methyl-D-erythritol 4-phosphate cytidylyltransferase (COG1211; EC 2.7.7.60): NTHER_RS00930 (WP_012446656.1, 252 aa)
  2-C-methyl-D-erythritol 4-phosphate + CTP + H(+) = 4-CDP-2-C-methyl-D-erythritol + diphosphate
- IspE, 4-diphosphocytidyl-2-C-methyl-D-erythritol 2-phosphate synthase (COG1947; EC 2.7.1.148): NTHER_RS00330 (WP_012446546.1, 308 aa)
  4-CDP-2-C-methyl-D-erythritol + ATP = 4-CDP-2-C-methyl-D-erythritol 2-phosphate + ADP + H(+)
- IspF, 2-C-methyl-D-erythritol 2,4-cyclodiphosphate synthase (COG0245; EC 4.6.1.12): NTHER_RS00935 (WP_012446657.1, 158 aa)
  4-CDP-2-C-methyl-D-erythritol 2-phosphate = 2-C-methyl-D-erythritol 2,4-cyclic diphosphate + CMP
- IspG, 4-hydroxy-3-methylbut-2-enyl diphosphate synthase IspG/GcpE (COG0821; EC 1.17.7.1;EC 1.17.7.3): NTHER_RS07275 (WP_012447894.1, 356 aa)
  (2E)-4-hydroxy-3-methylbut-2-enyl diphosphate + 2 oxidized [2Fe-2S]-[ferredoxin] + H2O = 2-C-methyl-D-erythritol 2,4-cyclic diphosphate + 2 reduced [2Fe-2S]-[ferredoxin] + H(+); (2E)-4-hydroxy-3-methylbut-2-enyl diphosphate + oxidized [flavodoxin] + H2O + 2 H(+) = 2-C-methyl-D-erythritol 2,4-cyclic diphosphate + reduced [flavodoxin]
- IspH, 4-Hydroxy-3-methylbut-2-enyl diphosphate reductase IspH (COG0761; EC 1.17.7.4): NTHER_RS08275 (WP_012448080.1, 705 aa)
  (1) isopentenyl diphosphate + 2 oxidized [2Fe-2S]-[ferredoxin] + H2O = (2E)-4-hydroxy-3-methylbut-2-enyl diphosphate + 2 reduced [2Fe-2S]-[ferredoxin] + 2 H(+). (2) dimethylallyl diphosphate + 2 oxidized [2Fe-2S]-[ferredoxin] + H2O = (2E)-4-hydroxy-3-methylbut-2-enyl diphosphate + 2 reduced [2Fe-2S]-[ferredoxin] + 2 H(+)
Not found in this genome: GlpA (COG0578), DAK1 (COG2376), PksG (COG3425), HMG1 (COG1257), ERG12 (COG1577), ERG8 (COG3890), MVD1 (COG3407), Idi (COG1443)
